AMP biosynthesis via de novo pathway in Candida albicans SC5314

Class: Purine metabolism. Proteins placed by automatic annotation (unreviewed entries).

Sub-pathway: AMP from IMP
Step 2 of 2: adenylosuccinate lyase (EC 4.3.2.2). Genes: ADE13 (CAALFM_CR06150CA, A0A1D8PT56)
  N(6)-(1,2-dicarboxyethyl)-AMP = fumarate + AMP [RHEA:16853]
  (2S)-2-[5-amino-1-(5-phospho-beta-D-ribosyl)imidazole-4-carboxamido]succinate = 5-amino-1-(5-phospho-beta-D-ribosyl)imidazole-4-carboxamide + fumarate [RHEA:23920]
